Organism: Hymenobacter wooponensis. Proteins placed by automatic annotation (unreviewed entries).

Sub-pathway: acetyl-CoA from acetate
Step 1 of 2: acetate kinase (EC 2.7.2.1). Genes: ackA (EU557_13415, A0A4Z0MN69)
  acetate + ATP = acetyl phosphate + ADP [RHEA:11352]
Step 2 of 2: phosphate acetyltransferase (EC 2.3.1.8). Genes: EU557_13425 (A0A4Z0MNB2)
  acetyl-CoA + phosphate = acetyl phosphate + CoA [RHEA:19521]

Pathway: acetyl-CoA biosynthesis (metabolic intermediate biosynthesis) in Hymenobacter wooponensis.
